Peptidoglycan biosynthesis in Candidatus Babela massiliensis

Class: Cell wall biogenesis. Proteins placed by automatic annotation (unreviewed entries).

Member: UDP-N-acetylmuramoyl-tripeptide--D-alanyl-D-alanine ligase (EC 6.3.2.10). Genes: murF (BABL1_gene_743, V6DHG4)
  D-alanyl-D-alanine + UDP-N-acetyl-alpha-D-muramoyl-L-alanyl-gamma-D-glutamyl-meso-2,6-diaminopimelate + ATP = UDP-N-acetyl-alpha-D-muramoyl-L-alanyl-gamma-D-glutamyl-meso-2,6-diaminopimeloyl-D-alanyl-D-alanine + ADP + phosphate + H(+) [RHEA:28374]
Other members. Genes: murJ (BABL1_gene_272, V6DII8)
